Organism: Oryza sativa Japonica Group
Source: MapMan bin assignment (MapMan store resource 541)

Genes assigned to this bin (1):
- LOC4350526 (DNA replication licensing factor MCM2-like)

MapMan bin: Cell division > DNA replication > preinitiation > MCM replicative DNA helicase complex > component MCM2
Identifier: 13.1.1.2.1
Parent bin: Cell division > DNA replication > preinitiation > MCM replicative DNA helicase complex
